EMBL GEMs Aquimarina macrocephali JAMB N27: Carbohydrates and related molecules
Organism: Aquimarina macrocephali JAMB N27
4 reactions and 3 genes.
The model file names no subsystems; reactions are grouped by the subsystem or pathway that their identifiers have in BiGG, VMH, KEGG or MetaCyc, so a group may be only a fragment of its pathway.

- H2O + NAD+ + Propanal -> 2 H+ + NADH + Propionate (n-C3:0) in the cytosol. Aldehyde dehydrogenase  propanal  NAD, encoded by WP_024772176.1.
- 2 Glyoxylate + H+ -> CO2 + 2 Hydroxy 3 oxopropanoate in the cytosol. Glyoxalate carboligase (EC 4.1.1.47), encoded by WP_024771799.1.
- (R)-Glycerate + NAD+ <-> H+ + NADH + 2 Hydroxy 3 oxopropanoate in the cytosol. 2 hydroxy 3 oxopropionate reductase  NAD (EC 1.1.1, 1.1.1.60), no gene assigned.
- Beta D glucose 6 phosphate <-> Beta D Glucose 1 phosphate in the cytosol. B phosphoglucomutase (EC 5.4.2.6), encoded by WP_024770405.1.

Genes: WP_024772176.1, WP_024771799.1, WP_024770405.1